# Cellular respiration > pyruvate oxidation > mitochondrial pyruvate dehydrogenase complex > dihydrolipoamide dehydrogenase component E3

Organism: Saccharum spontaneum
Source: MapMan bin assignment (PLAZA 5.0)

Genes assigned to this bin (4):
- Sspon.03G0014960-1A
- Sspon.03G0014960-1P
- Sspon.03G0014960-2B
- Sspon.03G0014960-3C

Identifier: 2.2.1.3
Parent bin: Cellular respiration > pyruvate oxidation > mitochondrial pyruvate dehydrogenase complex
